Heparan sulfate biosynthesis in Scytalopus superciliaris

Class: Glycan metabolism. Proteins placed by automatic annotation (unreviewed entries).

Member: [heparan sulfate]-glucosamine N-sulfotransferase (EC 2.8.2.8). Genes: Ndst1 (SCYSUP_R11327, A0A7L1YGL8)
  alpha-D-glucosaminyl-[heparan sulfate](n) + 3'-phosphoadenylyl sulfate = N-sulfo-alpha-D-glucosaminyl-[heparan sulfate](n) + adenosine 3',5'-bisphosphate + 2 H(+) [RHEA:21980]
Member: protein xylosyltransferase (EC 2.4.2.26). Genes: Xylt1 (SCYSUP_R09965, A0A7L1Y7T0), Xylt2 (SCYSUP_R07376, A0A7L1YJY0)
  L-seryl-[protein] + UDP-alpha-D-xylose = 3-O-(beta-D-xylosyl)-L-seryl-[protein] + UDP + H(+) [RHEA:50192]
Other members. Genes: Ndst4 (SCYSUP_R00602, A0A7L1YMK0), Ndst2 (SCYSUP_R13564, A0A7L1YXP7)
